A KEGG organism pathway
Organism: Paenibacillus polymyxa CR1 (Prokaryotes > Bacteria > Bacilli > Paenibacillus)
Derived from the reference map by orthology, which does not show that the pathway is active here.

Reaction sequence 1
(1) Pyruvate + Thiamin diphosphate => 2-(alpha-Hydroxyethyl)thiamine diphosphate. Pyruvate + Thiamin diphosphate <=> 2-(alpha-Hydroxyethyl)thiamine diphosphate + CO2 (R00014, EC 1.2.4.1). Catalysed by pyruvate dehydrogenase E1 component subunit alpha: X809_29950; pyruvate dehydrogenase E1 component subunit beta: X809_29945.
(2) 2-(alpha-Hydroxyethyl)thiamine diphosphate + Enzyme N6-(lipoyl)lysine <=> [Dihydrolipoyllysine-residue acetyltransferase] S-acetyldihydrolipoyllysine + Thiamin diphosphate (R03270, EC 1.2.4.1). Catalysed by pyruvate dehydrogenase E1 component subunit alpha: X809_29950; pyruvate dehydrogenase E1 component subunit beta: X809_29945.
(3) [Dihydrolipoyllysine-residue acetyltransferase] S-acetyldihydrolipoyllysine <=> Acetyl-CoA + Enzyme N6-(dihydrolipoyl)lysine. Acetyl-CoA + Enzyme N6-(dihydrolipoyl)lysine <=> CoA + [Dihydrolipoyllysine-residue acetyltransferase] S-acetyldihydrolipoyllysine (R02569, EC 2.3.1.12). Catalysed by pyruvate dehydrogenase E2 component (dihydrolipoyllysine-residue acetyltransferase): X809_14645.
* Alternative to steps 1-3: Pyruvate => Acetyl-CoA. Pyruvate + CoA + NAD+ <=> Acetyl-CoA + CO2 + NADH + H+ (R00209, EC 1.2.1.104). Catalysed by pyruvate dehydrogenase E1 component subunit alpha: X809_29950; pyruvate dehydrogenase E1 component subunit beta: X809_29945; dihydrolipoyl dehydrogenase: X809_08755, X809_29940, X809_31385; pyruvate dehydrogenase E2 component (dihydrolipoyllysine-residue acetyltransferase): X809_14645. Alternatively: 2 Reduced ferredoxin + Acetyl-CoA + CO2 + 2 H+ <=> 2 Oxidized ferredoxin + Pyruvate + CoA (R01196, EC 1.2.7.1). Catalysed by pyruvate ferredoxin oxidoreductase alpha subunit: X809_31260; pyruvate ferredoxin oxidoreductase gamma subunit: X809_31265.
(4) Enzyme N6-(dihydrolipoyl)lysine <=> Enzyme N6-(lipoyl)lysine. Enzyme N6-(dihydrolipoyl)lysine + NAD+ <=> Enzyme N6-(lipoyl)lysine + NADH + H+ (R07618, EC 1.8.1.4). Catalysed by dihydrolipoyl dehydrogenase: X809_08755, X809_29940, X809_31385.

Reaction sequence 2
(1) Acetyl-CoA <=> Acetyl phosphate. Acetyl-CoA + Orthophosphate <=> CoA + Acetyl phosphate (R00230, EC 2.3.1.8). Catalysed by putative phosphotransacetylase: X809_10620.
(2) Acetyl phosphate <=> Acetate. ATP + Acetate <=> ADP + Acetyl phosphate (R00315, EC 2.7.2.1). Catalysed by acetate kinase: X809_15570.

Reaction sequence 3
(1) Phosphoenolpyruvate + CO2 => Oxaloacetate. Orthophosphate + Oxaloacetate <=> H2O + Phosphoenolpyruvate + CO2 (R00345, EC 4.1.1.31). Catalysed by phosphoenolpyruvate carboxylase: X809_38340.
(2) Oxaloacetate <=> (S)-Malate. (S)-Malate + NAD+ <=> Oxaloacetate + NADH + H+ (R00342, EC 1.1.1.37). Catalysed by malate dehydrogenase: X809_08645.

Further reactions
* Pyruvate <=> Phosphoenolpyruvate. ATP + Pyruvate + Orthophosphate <=> AMP + Phosphoenolpyruvate + Diphosphate (R00206, EC 2.7.9.1). Catalysed by pyruvate, orthophosphate dikinase: X809_01145.
* Phosphoenolpyruvate => Pyruvate. ATP + Pyruvate <=> ADP + Phosphoenolpyruvate (R00200, EC 2.7.1.40). Catalysed by pyruvate kinase: X809_01230, X809_08585.
* Acetyl-CoA + Formate <=> Pyruvate. Acetyl-CoA + Formate <=> CoA + Pyruvate (R00212, EC 2.3.1.54). Catalysed by formate C-acetyltransferase: X809_31625.
* Acetate <=> Acetyl adenylate. ATP + Acetate <=> Diphosphate + Acetyl adenylate (R00316, EC 6.2.1.1). Catalysed by acetyl-CoA synthetase: X809_12325, X809_31990.
* Acetyl adenylate <=> Acetyl-CoA. Acetyl adenylate + CoA <=> AMP + Acetyl-CoA (R00236, EC 6.2.1.1). Catalysed by acetyl-CoA synthetase: X809_12325, X809_31990.
* Acetyl-CoA => Acetoacetyl-CoA. 2 Acetyl-CoA <=> CoA + Acetoacetyl-CoA (R00238, EC 2.3.1.9). Catalysed by acetyl-CoA C-acetyltransferase: X809_06085.
* (S)-Malate <=> Pyruvate. (S)-Malate + NAD+ <=> Pyruvate + CO2 + NADH + H+ (R00214, EC 1.1.1.38). Catalysed by malate dehydrogenase (oxaloacetate-decarboxylating): X809_07355, X809_32140, X809_35790.
* Pyruvate => Acetate. Pyruvate + Ubiquinone + H2O <=> Acetate + Ubiquinol + CO2 (R03145, EC 1.2.5.1). Catalysed by pyruvate dehydrogenase (quinone): X809_11095.
* Acetyl-CoA => Malonyl-CoA. ATP + Acetyl-CoA + HCO3- <=> ADP + Orthophosphate + Malonyl-CoA (R00742, EC 6.4.1.2). Catalysed by acetyl-CoA carboxylase, biotin carboxylase subunit: X809_31500; acetyl-CoA carboxylase carboxyl transferase subunit alpha: X809_08580; acetyl-CoA carboxylase carboxyl transferase subunit beta: X809_08575; acetyl-CoA carboxylase biotin carboxyl carrier protein: X809_31505.
* Acetyl-CoA <=> Acetate. Acetyl-CoA + Propanoate <=> Acetate + Propanoyl-CoA (R00928, EC 2.8.3.1). Catalysed by propionate CoA-transferase: X809_29590.
* Acetyl-CoA => alpha-Isopropylmalate. alpha-Isopropylmalate + CoA <=> Acetyl-CoA + 3-Methyl-2-oxobutanoic acid + H2O (R01213, EC 2.3.3.13). Catalysed by 2-isopropylmalate synthase: X809_07740, X809_09295, X809_29465.
* Phosphoenolpyruvate => Pyruvate. Nucleoside triphosphate + Pyruvate <=> NDP + Phosphoenolpyruvate (R02320, EC 2.7.1.40). Catalysed by pyruvate kinase: X809_01230, X809_08585.
* (S)-Malate <=> Fumarate. (S)-Malate <=> Fumarate + H2O (R01082, EC 4.2.1.2). Catalysed by fumarate hydratase, class II: X809_29460.
* (S)-Malate <=> Oxaloacetate. (S)-Malate + FAD <=> Oxaloacetate + FADH2 (R01257, EC 1.1.5.4). Catalysed by malate dehydrogenase (quinone): X809_41725.
* (S)-Lactate <=> Pyruvate. (S)-Lactate + NAD+ <=> Pyruvate + NADH + H+ (R00703, EC 1.1.1.27). Catalysed by L-lactate dehydrogenase: ldh (X809_02055), X809_29550.
* Ethanol <=> Acetaldehyde. Ethanol + NADP+ <=> Acetaldehyde + NADPH + H+ (R00746, EC 1.1.1.2). Catalysed by alcohol dehydrogenase (NADP+): X809_04160.
* Acetaldehyde <=> Acetyl-CoA. Acetaldehyde + CoA + NAD+ <=> Acetyl-CoA + NADH + H+ (R00228, EC 1.2.1.10). Catalysed by acetaldehyde dehydrogenase / alcohol dehydrogenase: X809_31630.
* Ethanol <=> Acetaldehyde. Ethanol + NAD+ <=> Acetaldehyde + NADH + H+ (R00754, EC 1.1.1.1). Catalysed by acetaldehyde dehydrogenase / alcohol dehydrogenase: X809_31630; alcohol dehydrogenase, propanol-preferring: adhP (X809_01180), X809_28720.
* (R)-S-Lactoylglutathione => (R)-Lactate. (R)-S-Lactoylglutathione + H2O <=> Glutathione + (R)-Lactate (R01736, EC 3.1.2.6). Catalysed by hydroxyacylglutathione hydrolase: X809_37150.
* Methylglyoxal <=> (S)-Lactaldehyde. (S)-Lactaldehyde + NADP+ <=> Methylglyoxal + NADPH + H+ (R02260, EC 1.1.1.283). Catalysed by methylglyoxal/glyoxal reductase: X809_01195, X809_03880.
* (R)-S-Lactoylglutathione <=> Methylglyoxal. (R)-S-Lactoylglutathione <=> Glutathione + Methylglyoxal (R02530, EC 4.4.1.5). Catalysed by lactoylglutathione lyase: X809_11545, X809_11995.

Compounds on the reference map, across all species
Pyruvate; Acetyl-CoA; Acetate; Oxaloacetate; Succinate; Formate; Thiamin diphosphate; Phosphoenolpyruvate; Malonyl-CoA; Acetaldehyde; Fumarate; (S)-Malate; (S)-Lactate; Acetyl phosphate; (R)-Lactate; Acetoacetyl-CoA; (S)-Lactaldehyde; Ethanol; Methylglyoxal; (R)-Lactaldehyde; (R)-2-Hydroxybutane-1,2,4-tricarboxylate; (R)-2-Ethylmalate; alpha-Isopropylmalate; Acetylenedicarboxylate; (R)-S-Lactoylglutathione; 2-Hydroxyethylenedicarboxylate; 2-(alpha-Hydroxyethyl)thiamine diphosphate; Acetyl adenylate; 2-Propylmalate; Enzyme N6-(lipoyl)lysine; Enzyme N6-(dihydrolipoyl)lysine; [Dihydrolipoyllysine-residue acetyltransferase] S-acetyldihydrolipoyllysine

Name of this pathway: Pyruvate metabolism - Paenibacillus polymyxa CR1
KEGG pathway ppol00620
Class: Metabolism > Carbohydrate metabolism

Modules complete in this genome
* Phosphate acetyltransferase-acetate kinase pathway, acetyl-CoA => acetate (M00579)
* CAM (Crassulacean acid metabolism), dark (M00168)
* Pyruvate oxidation, pyruvate => acetyl-CoA (M00307)

Related pathways
* Glycolysis / Gluconeogenesis; Citrate cycle (TCA cycle); Fatty acid biosynthesis; Alanine, aspartate and glutamate metabolism; Glycine, serine and threonine metabolism; Valine, leucine and isoleucine biosynthesis; Lysine biosynthesis; Glyoxylate and dicarboxylate metabolism; Propanoate metabolism; Butanoate metabolism; Nicotinate and nicotinamide metabolism
